Vesicle trafficking > ER export trafficking > Coat protein II (COPII) coatomer machinery > coat protein recruiting > guanyl-nucleotide exchange factor (Sec12)
Allium sativum, MapMan bin assignment (PLAZA 5.0)

Identifier: 22.1.1.2.2
Parent bin: Vesicle trafficking > ER export trafficking > Coat protein II (COPII) coatomer machinery > coat protein recruiting

Genes assigned to this bin (1):
- Asa8G04135
